Protoporphyrin-IX biosynthesis in Limnoglobus roseus

Class: Porphyrin-containing compound metabolism. Proteins placed by automatic annotation (unreviewed entries).

Sub-pathway: 5-aminolevulinate from L-glutamyl-tRNA(Glu)
Step 1 of 2: glutamyl-tRNA reductase (EC 1.2.1.70). Genes: hemA (PX52LOC_02063, A0A5C1AAF1)
  (S)-4-amino-5-oxopentanoate + tRNA(Glu) + NADP(+) = L-glutamyl-tRNA(Glu) + NADPH + H(+) [RHEA:12344]
Step 2 of 2: glutamate-1-semialdehyde 2,1-aminomutase (EC 5.4.3.8). Genes: hemL (PX52LOC_05277, A0A5C1AFQ7)
  (S)-4-amino-5-oxopentanoate = 5-aminolevulinate [RHEA:14265]

Sub-pathway: coproporphyrinogen-III from 5-aminolevulinate
Step 1 of 4: porphobilinogen synthase (EC 4.2.1.24). Genes: PX52LOC_00694 (A0A5C1A794)
  2 5-aminolevulinate = porphobilinogen + 2 H2O + H(+) [RHEA:24064]
